A KEGG organism pathway
Organism: Lentisphaerae bacterium WC36 (Prokaryotes > Bacteria > Lentisphaerota > unclassified Lentisphaerota)
The steps and any description are KEGG's general ones. This genome's genes are matched to them by orthology.
Only part of this genome's gene assignments is listed here.

[Reactions]
  Daidzin => Daidzein. Daidzin + H2O <=> Daidzein + beta-D-Glucose (R13051, EC 3.2.1.21). Catalysed by beta-glucosidase: LJT99_12945.
  Genistin => Genistein. Genistin + H2O <=> Genistein + beta-D-Glucose (R13052, EC 3.2.1.21). Catalysed by beta-glucosidase: LJT99_12945.
  Isoquercitrin => Quercetin. Isoquercitrin + H2O <=> Quercetin + beta-D-Glucose (R13065, EC 3.2.1.21). Catalysed by beta-glucosidase: LJT99_12945.
  Naringenin 7-O-beta-D-glucoside => Naringenin. Naringenin 7-O-beta-D-glucoside + H2O <=> Naringenin + beta-D-Glucose (R13081, EC 3.2.1.21). Catalysed by beta-glucosidase: LJT99_12945.

Name of this pathway: Degradation of flavonoids - Lentisphaerae bacterium WC36
KEGG pathway lbac00946
Class: Metabolism > Biosynthesis of other secondary metabolites
